FMN biosynthesis in Oryza barthii

Class: Cofactor biosynthesis. Proteins placed by automatic annotation (unreviewed entries).

Other members. Genes: OBART10G05330 (A0A0D3HC46), OBART10G12500 (A0A0D3HEG2)
